Organism: Saonia flava. Proteins placed by automatic annotation (unreviewed entries).

Other members. Genes: GGR42_003313 (A0A846R1I5)

Pathway: nitrate reduction (assimilation) (nitrogen metabolism) in Saonia flava.
